Histidine biosynthesis in Salaquimonas pukyongi RR3-28

Genome GCF_001953055.1 (Alphaproteobacteria); 8 of 11 orthologous groups present.

- HisG, ATP phosphoribosyltransferase (COG0040; EC 2.4.2.17): BVL55_RS03065 (WP_075995678.1, 235 aa)
  1-(5-phospho-beta-D-ribosyl)-ATP + diphosphate = 5-phospho-alpha-D-ribose 1-diphosphate + ATP
- HisI2, Phosphoribosyl-ATP pyrophosphohydrolase (COG0140; EC 3.6.1.31): BVL55_RS15690 (WP_075997681.1, 122 aa)
  1-(5-phospho-beta-D-ribosyl)-ATP + H2O = 1-(5-phospho-beta-D-ribosyl)-5'-AMP + diphosphate + H(+)
- HisI1, Phosphoribosyl-AMP cyclohydrolase (COG0139; EC 3.5.4.19): BVL55_RS07945 (WP_075996435.1, 149 aa)
  1-(5-phospho-beta-D-ribosyl)-5'-AMP + H2O = 1-(5-phospho-beta-D-ribosyl)-5-[(5-phospho-beta-D-ribosylamino)methylideneamino]imidazole-4-carboxamide
- HisA, Phosphoribosylformimino-5-aminoimidazole carboxamide ribonucleotide (ProFAR) isomerase (COG0106; EC 5.3.1.16): BVL55_RS15680 (WP_075998235.1, 243 aa)
  1-(5-phospho-beta-D-ribosyl)-5-[(5-phospho-beta-D-ribosylamino)methylideneamino]imidazole-4-carboxamide = 5-[(5-phospho-1-deoxy-D-ribulos-1-ylimino)methylamino]-1-(5-phospho-beta-D-ribosyl)imidazole-4-carboxamide
- HisF, Imidazole glycerol-phosphate, synthase subunit (COG0107; EC 4.3.2.10): BVL55_RS15685 (WP_075997680.1, 260 aa)
  5-[(5-phospho-1-deoxy-D-ribulos-1-ylimino)methylamino]-1-(5-phospho-beta-D-ribosyl)imidazole-4-carboxamide + L-glutamine = D-erythro-1-(imidazol-4-yl)glycerol 3-phosphate + 5-amino-1-(5-phospho-beta-D-ribosyl)imidazole-4-carboxamide + L-glutamate + H(+)
- HisH, Imidazole glycerol-phosphate synthase, glutamine amidotransferase subunit (COG0118; EC 4.3.2.10): BVL55_RS15675 (WP_075997679.1, 216 aa)
  5-[(5-phospho-1-deoxy-D-ribulos-1-ylimino)methylamino]-1-(5-phospho-beta-D-ribosyl)imidazole-4-carboxamide + L-glutamine = D-erythro-1-(imidazol-4-yl)glycerol 3-phosphate + 5-amino-1-(5-phospho-beta-D-ribosyl)imidazole-4-carboxamide + L-glutamate + H(+)
- HisB2, Imidazole glycerol-phosphate dehydratase (COG0131; EC 4.2.1.19): BVL55_RS15665 (WP_075997677.1, 202 aa)
  D-erythro-1-(imidazol-4-yl)glycerol 3-phosphate = 3-(imidazol-4-yl)-2-oxopropyl phosphate + H2O
- HisD, Histidinol dehydrogenase (COG0141; EC 1.1.1.23): BVL55_RS02300 (WP_075995549.1, 430 aa)
  L-histidinol + 2 NAD(+) + H2O = L-histidine + 2 NADH + 3 H(+)
Not found in this genome: PrsA (COG0462), HisB1/GmhB (COG0241), HIS2 (COG1387)
